# Aminobenzoate degradation - Enterobacter dykesii
KEGG pathway edy00627
Organism: Enterobacter dykesii (Prokaryotes > Bacteria > Enterobacteria > Enterobacter)
Genes are placed on KEGG's reference pathway by orthology. The organism may not use every step.
Class: Metabolism > Xenobiotics biodegradation and metabolism

Reactions
* Benzoyl phosphate => Benzoate. Benzoyl phosphate + H2O <=> Benzoate + Orthophosphate (R01421, EC 3.6.1.7). Catalysed by acylphosphatase: yccX (F0320_07255).
* 4-Hydroxyphenylglyoxylate => 4-Hydroxybenzaldehyde. 4-Hydroxyphenylglyoxylate <=> 4-Hydroxybenzaldehyde + CO2 (R02672, EC 4.1.1.7). Catalysed by benzoylformate decarboxylase: F0320_05270.
* alpha-Oxo-benzeneacetic acid => Benzaldehyde. alpha-Oxo-benzeneacetic acid <=> Benzaldehyde + CO2 (R01764, EC 4.1.1.7). Catalysed by benzoylformate decarboxylase: F0320_05270.
* Phenol => 4-Hydroxybenzoate. 4-Hydroxybenzoate <=> Phenol + CO2 (R01238, EC 4.1.1.61). Catalysed by vanillate/4-hydroxybenzoate decarboxylase subunit C: F0320_17125; flavin prenyltransferase: F0320_15185, F0320_17130; vanillate/4-hydroxybenzoate decarboxylase subunit D: F0320_17120.
* Crotonoyl-CoA => (S)-3-Hydroxybutanoyl-CoA. (S)-3-Hydroxybutanoyl-CoA <=> Crotonoyl-CoA + H2O (R03026, EC 4.2.1.17). Catalysed by enoyl-CoA hydratase: F0320_10060.
* Gallate => 1,2,3-Trihydroxybenzene. Gallate <=> 1,2,3-Trihydroxybenzene + CO2 (R03247, EC 4.1.1.59). Catalysed by gallate decarboxylase subunit C: F0320_10960.
